One subsystem of ecModel_batch (Yeast-Species-GEMs, ec_Saccharomyces_cerevisiae_GEM), a genome-scale metabolic model of Saccharomyces cerevisiae S288C: 16 reactions and 9 genes.

reaction | equation | compartment | EC | gene rule | PMID
acetyl-CoA carboxylase, reaction (arm) | acetyl-CoA + ATP + bicarbonate => pmet_r_0109 | cytoplasm | - | (BPL1 and HFA1) or (BPL1 and ACC1) | -
acetyl-CoA carboxylase, reaction (No1) | 4.5687e-05 prot_P32874 + pmet_r_0109 + 4.5687e-05 prot_P48445 => ADP + H+ + malonyl-CoA + phosphate | cytoplasm | - | BPL1 and HFA1 | -
acetyl-CoA carboxylase, reaction (No2) | 4.5687e-05 prot_Q00955 + pmet_r_0109 + 4.5687e-05 prot_P48445 => ADP + H+ + malonyl-CoA + phosphate | cytoplasm | - | BPL1 and ACC1 | -
B-ketoacyl-ACP synthase (acetoacetyl-ACP) (No1) | acetyl-ACP [mitochondrion] + carboxyacetyl-ACP [mitochondrion] + H+ [mitochondrion] + 5.0413e-07 prot_P32463 [cytoplasm] + 5.0413e-07 prot_P39525 [cytoplasm] => CO2 [mitochondrion] + ACP1 [mitochondrion] + acetoacetyl-ACP [mitochondrion] | several | - | CEM1 and ACP1 | -
3-oxoacyl-ACP reductase (3-hydroxybutanoyl-ACP) (No1) | H+ [mitochondrion] + NADPH [mitochondrion] + acetoacetyl-ACP [mitochondrion] + 2.3641e-06 prot_P35731 [cytoplasm] => NADP(+) [mitochondrion] + 3-hydroxybutanoyl-ACP [mitochondrion] | several | - | OAR1 | -
B-ketoacyl-ACP synthase (3-oxo-hexanoyl-ACP) (No1) | carboxyacetyl-ACP [mitochondrion] + H+ [mitochondrion] + butanoyl-ACP [mitochondrion] + 5.0413e-07 prot_P32463 [cytoplasm] + 5.0413e-07 prot_P39525 [cytoplasm] => CO2 [mitochondrion] + ACP1 [mitochondrion] + 3-oxo-hexanoyl-ACP [mitochondrion] | several | - | CEM1 and ACP1 | -
3-oxoacyl-ACP reductase (3-hydroxyhexanoyl-ACP) (No1) | H+ [mitochondrion] + NADPH [mitochondrion] + 3-oxo-hexanoyl-ACP [mitochondrion] + 2.3641e-06 prot_P35731 [cytoplasm] => NADP(+) [mitochondrion] + 3-hydroxyhexanoyl-ACP [mitochondrion] | several | - | OAR1 | -
B-ketoacyl-ACP synthase (3-oxo-octanoyl-ACP) (No1) | carboxyacetyl-ACP [mitochondrion] + H+ [mitochondrion] + hexanoyl-ACP [mitochondrion] + 5.0413e-07 prot_P32463 [cytoplasm] + 5.0413e-07 prot_P39525 [cytoplasm] => CO2 [mitochondrion] + ACP1 [mitochondrion] + 3-oxo-octanoyl-ACP [mitochondrion] | several | - | CEM1 and ACP1 | -
3-oxoacyl-ACP reductase (3-hydroxyoctanoyl-ACP) (No1) | H+ [mitochondrion] + NADPH [mitochondrion] + 3-oxo-octanoyl-ACP [mitochondrion] + 2.3641e-06 prot_P35731 [cytoplasm] => NADP(+) [mitochondrion] + 3-hydroxyoctanoyl-ACP [mitochondrion] | several | - | OAR1 | -
adenosylmethionine-8-amino-7-oxononanoate transaminase (No1) | 8-amino-7-oxononanoate + S-adenosyl-L-methionine + 0.23148 prot_P50277 => 7,8-diaminononanoate + S-adenosyl-4-methylthio-2-oxobutanoate | cytoplasm | - | BIO3 | -
dethiobiotin synthase (No1) | 7,8-diaminononanoate + ATP + CO2 + 1.7042e-05 prot_P53630 => ADP + dethiobiotin + 3 H+ + phosphate | cytoplasm | - | BIO4 | -
biotin synthase (No1) | dethiobiotin + polysulphur + 0.50505 prot_P32451 => biotin + 2 H+ | cytoplasm | - | BIO2 | -
biotin-[acetyl-CoA-carboxylase] ligase (No1) | ATP + biotin + H+ + 0.1634 prot_P48445 => biotinyl-5'-AMP + diphosphate | cytoplasm | - | BPL1 | -
biotin synthase (reversible) (No1) | biotin + 2 H+ + 0.50505 prot_P32451 => dethiobiotin + polysulphur | cytoplasm | - | BIO2 | -
dethiobiotin synthase (reversible) (No1) | ADP + dethiobiotin + 3 H+ + phosphate + 1.7042e-05 prot_P53630 => 7,8-diaminononanoate + ATP + CO2 | cytoplasm | - | BIO4 | -
adenosylmethionine-8-amino-7-oxononanoate transaminase (reversible) (No1) | 7,8-diaminononanoate + S-adenosyl-4-methylthio-2-oxobutanoate + 0.23148 prot_P50277 => 8-amino-7-oxononanoate + S-adenosyl-L-methionine | cytoplasm | - | BIO3 | -

Subsystem: Biotin metabolism